EMBL GEMs Chlamydia avium 10DC88: Transport, Outer Membrane Porin
Organism: Chlamydia avium 10DC88
54 reactions and 1 gene.
The model file names no subsystems; reactions are grouped by the subsystem or pathway that their identifiers have in BiGG, VMH, KEGG or MetaCyc, so a group may be only a fragment of its pathway.

1. 4-aminobutyrate transport via diffusion (extracellular to periplasm)
   4-Aminobutanoate [extracellular space] ⇌ 4-Aminobutanoate [periplasm]

2. Acetate transport via diffusion (extracellular to periplasm)
   Acetate [extracellular space] ⇌ Acetate [periplasm]
   Genes: WP_020355669.1

3. Agmatine transport via diffusion (extracellular to periplasm)
   Agmatine [extracellular space] ⇌ Agmatine [periplasm]

4. L-aspartate transport via diffusion (extracellular to periplasm)
   L-Aspartate [extracellular space] ⇌ L-Aspartate [periplasm]

5. Butyrate transport via diffusion (extracellular to periplasm)
   Butyrate (n-C4:0) [extracellular space] ⇌ Butyrate (n-C4:0) [periplasm]
   Genes: WP_020355669.1

6. Calcium (Ca+2) transport via diffusion (extracellular to periplasm), EC 3.6.3.8
   Calcium [extracellular space] ⇌ Calcium [periplasm]
   Genes: WP_020355669.1

7. Cadmium (Cd+2) transport via diffusion (extracellular to periplasm)
   Cadmium [extracellular space] ⇌ Cadmium [periplasm]
   Genes: WP_020355669.1

8. Chloride (Cl-1) transport via diffusion (extracellular to periplasm)
   Chloride [extracellular space] ⇌ Chloride [periplasm]
   Genes: WP_020355669.1

9. CO2 transport via diffusion (extracellular to periplasm)
   CO2 [extracellular space] ⇌ CO2 [periplasm]
   Genes: WP_020355669.1

10. Cobalt (Co+2) transport via diffusion (extracellular to periplasm)
   Co2+ [extracellular space] ⇌ Co2+ [periplasm]
   Genes: WP_020355669.1

11. Copper (Cu+2) transport via diffusion (extracellular to periplasm)
   Cu2+ [extracellular space] ⇌ Cu2+ [periplasm]
   Genes: WP_020355669.1

12. Ethanol transport via diffusion (extracellular to periplasm)
   Ethanol [extracellular space] ⇌ Ethanol [periplasm]
   Genes: WP_020355669.1

13. Iron (II) transport via diffusion (extracellular to periplasm)
   Fe2+ [extracellular space] ⇌ Fe2+ [periplasm]
   Genes: WP_020355669.1

14. Iron (III) transport via diffusion (extracellular to periplasm)
   Fe3+ [extracellular space] ⇌ Fe3+ [periplasm]
   Genes: WP_020355669.1

15. Formate transport via diffusion (extracellular to periplasm)
   Formate [extracellular space] ⇌ Formate [periplasm]
   Genes: WP_020355669.1

16. Fumarate transport via diffusion (extracellular to periplasm)
   Fumarate [extracellular space] ⇌ Fumarate [periplasm]

17. D-glucose 1-phosphate transport via diffusion
   D-Glucose 1-phosphate [extracellular space] ⇌ D-Glucose 1-phosphate [periplasm]

18. Glycerophoglycerol transport via diffusion (extracellular to periplasm)
   Glycerophosphoglycerol [extracellular space] ⇌ Glycerophosphoglycerol [periplasm]

19. D-galactose 1-phosphate transport via diffusion (extracellular to periplasm)
   Alpha-D-Galactose 1-phosphate [extracellular space] ⇌ Alpha-D-Galactose 1-phosphate [periplasm]

20. D-galactose transport via diffusion (extracellular to periplasm)
   D-Galactose [extracellular space] ⇌ D-Galactose [periplasm]

21. Glucose transport via diffusion (extracellular to periplasm)
   D-Glucose [extracellular space] ⇌ D-Glucose [periplasm]

22. D-glucuronate 1-phosphate transport via diffusion (extracellular to periplasm)
   D-Glucuronate 1-phosphate [extracellular space] ⇌ D-Glucuronate 1-phosphate [periplasm]

23. D-glucuronat transport via diffusion (extracellular to periplasm)
   D-Glucuronate [extracellular space] ⇌ D-Glucuronate [periplasm]
   Genes: WP_020355669.1

24. L-glutamate transport via diffusion (extracellular to periplasm)
   L-Glutamate [extracellular space] ⇌ L-Glutamate [periplasm]

25. Glycerol transport via diffusion (extracellular to periplasm)
   Glycerol [extracellular space] ⇌ Glycerol [periplasm]
   Genes: WP_020355669.1

26. H2O transport via diffusion (extracellular to periplasm)
   H2O [extracellular space] ⇌ H2O [periplasm]
   Genes: WP_020355669.1 (can also be spontaneous)

27. H2s transport via diffusion (extracellular to periplasm)
   Hydrogen sulfide [extracellular space] ⇌ Hydrogen sulfide [periplasm]

28. Hydrogen transport via diffusion (extracellular to periplasm)
   H2 [extracellular space] ⇌ H2 [periplasm]
   Genes: WP_020355669.1

29. Proton transport via diffusion (extracellular to periplasm)
   H+ [extracellular space] ⇌ H+ [periplasm]
   Genes: WP_020355669.1

30. Hypoxanthine transport via diffusion (extracellular to periplasm)
   Hypoxanthine [extracellular space] ⇌ Hypoxanthine [periplasm]
   Genes: WP_020355669.1

31. L-isoleucine transport via diffusion (extracellular to periplasm)
   L-Isoleucine [extracellular space] ⇌ L-Isoleucine [periplasm]
   Genes: WP_020355669.1

32. Potassium transport via diffusion (extracellular to periplasm)
   Potassium [extracellular space] ⇌ Potassium [periplasm]
   Genes: WP_020355669.1

33. L-leucine transport via diffusion (extracellular to periplasm)
   L-Leucine [extracellular space] ⇌ L-Leucine [periplasm]
   Genes: WP_020355669.1

34. L-lysine transport via diffusion (extracellular to periplasm)
   L-Lysine [extracellular space] ⇌ L-Lysine [periplasm]
   Genes: WP_020355669.1

35. Malate transport via diffusion (extracellular to periplasm)
   L-Malate [extracellular space] ⇌ L-Malate [periplasm]

36. Methanol transport via diffusion (extracellular to periplasm)
   Methanol [extracellular space] ⇌ Methanol [periplasm]
   Genes: WP_020355669.1

37. Magnesium (Mg+2) transport via diffusion (extracellular to periplasm)
   Magnesium [extracellular space] ⇌ Magnesium [periplasm]
   Genes: WP_020355669.1

38. Sodium transport via diffusion (extracellular to periplasm)
   Sodium [extracellular space] ⇌ Sodium [periplasm]
   Genes: WP_020355669.1

39. Ammonia transport via diffusion (extracellular to periplasm)
   Ammonium [extracellular space] ⇌ Ammonium [periplasm]
   Genes: WP_020355669.1 (can also be spontaneous)

40. Nitrite transport via diffusion (extracellular to periplasm)
   Nitrite [extracellular space] ⇌ Nitrite [periplasm]
   Genes: WP_020355669.1

41. Nitrate transport via diffusion (extracellular to periplasm)
   Nitrate [extracellular space] ⇌ Nitrate [periplasm]
   Genes: WP_020355669.1

42. Oxaloacetate transport via diffusion extracellular to periplasm, EC 5.3.2.2
   Oxaloacetate [extracellular space] ⇌ Oxaloacetate [periplasm]

43. Ornithine transport via diffusion (extracellular to periplasm)
   Ornithine [extracellular space] ⇌ Ornithine [periplasm]

44. Orotate transport via diffusion (extracellular to periplasm)
   Orotate [extracellular space] ⇌ Orotate [periplasm]

45. Phosphate transport via diffusion (extracellular to periplasm)
   Phosphate [extracellular space] ⇌ Phosphate [periplasm]
   Genes: WP_020355669.1

46. Propionate transport via diffusion
   Propionate (n-C3:0) [extracellular space] ⇌ Propionate (n-C3:0) [periplasm]
   Genes: WP_020355669.1

47. L-Prolinylglycine transport via diffusion (extracellular to periplasm)
   L-Prolinylglycine [extracellular space] ⇌ L-Prolinylglycine [periplasm]

48. Pyruvate transport via diffusion (extracellular to periplasm)
   Pyruvate [extracellular space] ⇌ Pyruvate [periplasm]
   Genes: WP_020355669.1

49. Sulfite transport via diffusion (extracellular to periplasm)
   Sulfite [extracellular space] ⇌ Sulfite [periplasm]
   Genes: WP_020355669.1

50. Sulfate transport via diffusion (extracellular to periplasm)
   Sulfate [extracellular space] ⇌ Sulfate [periplasm]
   Genes: WP_020355669.1

51. Thiosulfate transport via diffusion (extracellular to periplasm)
   Thiosulfate [extracellular space] ⇌ Thiosulfate [periplasm]
   Genes: WP_020355669.1

52. L-tyrosine transport via diffusion (extracellular to periplasm)
   L-Tyrosine [extracellular space] ⇌ L-Tyrosine [periplasm]

53. L-valine transport via diffusion (extracellular to periplasm)
   L-Valine [extracellular space] ⇌ L-Valine [periplasm]
   Genes: WP_020355669.1

54. Zinc (Zn+2) transport via diffusion (extracellular to periplasm)
   Zinc [extracellular space] ⇌ Zinc [periplasm]
   Genes: WP_020355669.1